A KEGG organism pathway
Organism: Massilia endophytica (Prokaryotes > Bacteria > Betaproteobacteria > Massilia)
Projected from a reference pathway through KEGG orthologs, so not all of it need apply to this organism.

[Reactions]
* 1-Acyl-sn-glycerol 3-phosphate => Phosphatidate. Phosphatidate + CoA <=> 1-Acyl-sn-glycerol 3-phosphate + Acyl-CoA (R02241, EC 2.3.1.51). Catalysed by 1-acyl-sn-glycerol-3-phosphate acyltransferase: LSQ66_17710, LSQ66_17785.
* Glycerol => sn-Glycerol 3-phosphate. ATP + Glycerol <=> ADP + sn-Glycerol 3-phosphate (R00847, EC 2.7.1.30). Catalysed by glycerol kinase: glpK (LSQ66_01540).
* Acyl phosphate + sn-Glycerol 3-phosphate => 1-Acyl-sn-glycerol 3-phosphate. Acyl phosphate + sn-Glycerol 3-phosphate <=> 1-Acyl-sn-glycerol 3-phosphate + Orthophosphate (R12241, EC 2.3.1.275). Catalysed by acyl phosphate:glycerol-3-phosphate acyltransferase: plsY (LSQ66_17375).
* 1,2-Diacyl-sn-glycerol => Phosphatidate. ATP + 1,2-Diacyl-sn-glycerol <=> ADP + Phosphatidate (R02240, EC 2.7.1.107). Catalysed by diacylglycerol kinase (ATP): LSQ66_16040.
* Digalactosyl-diacylglycerol => 1,2-Diacyl-3-beta-D-galactosyl-sn-glycerol. Digalactosyl-diacylglycerol + H2O <=> 1,2-Diacyl-3-beta-D-galactosyl-sn-glycerol + D-Galactose (R04470, EC 3.2.1.22). Catalysed by alpha-galactosidase: LSQ66_08460.
* D-Glyceraldehyde <=> D-Glycerate. D-Glyceraldehyde + NAD+ + H2O <=> D-Glycerate + NADH + H+ (R01752, EC 1.2.1.3). Catalysed by aldehyde dehydrogenase (NAD+): LSQ66_01920.
* D-Glycerate => 2-Phospho-D-glycerate. D-Glycerate + ATP <=> 2-Phospho-D-glycerate + ADP (R08572, EC 2.7.1.165). Catalysed by glycerate 2-kinase: LSQ66_22890.
* Acyl-[acyl-carrier protein] => Acyl phosphate. Acyl-[acyl-carrier protein] + Orthophosphate <=> Acyl phosphate + Acyl-carrier protein (R12240, EC 2.3.1.274). Catalysed by phosphate acyltransferase: plsX (LSQ66_12355).

The pathway described above: Glycerolipid metabolism - Massilia endophytica
KEGG pathway meny00561
Class: Metabolism > Lipid metabolism
